quercetin sulfate biosynthesis

Organism: Boechera stricta
Source: BstrictaCyc enzyme list, placed on PMN pathways by enzyme name (computationally predicted pathway/genome database)

Reaction steps:
1. quercetin + 3'-phosphoadenylyl-sulfate => H+ + adenosine 3',5'-bisphosphate + quercetin 3-sulfate (EC 2.8.2.25; FLAVONOL-3-SULFOTRANSFERASE-RXN)
   enzyme: quercetin 3-sulfotransferase, encoded by Bostr.15697s0135, Bostr.15697s0133, Bostr.15697s0137, Bostr.15697s0134, Bostr.15697s0136, Bostr.0556s0190, Bostr.21703s0001, Bostr.0556s0795, Bostr.13671s0086
2. quercetin 3-sulfate + 3'-phosphoadenylyl-sulfate => adenosine 3',5'-bisphosphate + H+ + quercetin-3,3'-bissulfate (EC 2.8.2.26; 2.8.2.26-RXN)
   no enzyme is linked to this step in the database
3. quercetin-3,3'-bissulfate + 3'-phosphoadenylyl-sulfate => adenosine 3',5'-bisphosphate + quercetin 3,3',7-trissulfate (EC 2.8.2.28; 2.8.2.28-RXN)
   no enzyme is linked to this step in the database
4. quercetin 3,3',7-trissulfate + 3'-phosphoadenylyl-sulfate => adenosine 3',5'-bisphosphate + H+ + quercetin 3, 3', 4', 7-tetrasulfate (RXN-10132)
   no enzyme is linked to this step in the database
5. quercetin 3-sulfate + 3'-phosphoadenylyl-sulfate => adenosine 3',5'-bisphosphate + H+ + quercetin-3,4'-bissulfate (EC 2.8.2.27; 2.8.2.27-RXN)
   no enzyme is linked to this step in the database
   follows step 1
6. quercetin-3,4'-bissulfate + 3'-phosphoadenylyl-sulfate => adenosine 3',5'-bisphosphate + quercetin 3, 4', 7-trisulfate (RXN-10130)
   no enzyme is linked to this step in the database
7. quercetin 3, 4', 7-trisulfate + 3'-phosphoadenylyl-sulfate => adenosine 3',5'-bisphosphate + H+ + quercetin 3, 3', 4', 7-tetrasulfate (RXN-10131)
   no enzyme is linked to this step in the database
8. S-adenosyl-L-methionine + quercetin => H+ + isorhamnetin + S-adenosyl-L-homocysteine (EC 2.1.1.42; RXN-8262)
   enzyme: quercetin 3'-O-methyltransferase, encoded by Bostr.7867s0441, Bostr.7867s0595, Bostr.7867s0609, Bostr.26833s0861, Bostr.26833s0289, Bostr.5763s0003, Bostr.26833s0856, Bostr.22157s0177
9. isorhamnetin + 3'-phosphoadenylyl-sulfate => adenosine 3',5'-bisphosphate + H+ + isorhamnetin 3-sulfate (RXN-10138)
   no enzyme is linked to this step in the database
10. isorhamnetin 3-sulfate + 3'-phosphoadenylyl-sulfate => H+ + adenosine 3',5'-bisphosphate + isorhamnetin 3, 4'-bisulfate (RXN-10244)
   no enzyme is linked to this step in the database

Genes (17): Bostr.15697s0135, Bostr.15697s0133, Bostr.15697s0137, Bostr.15697s0134, Bostr.15697s0136, Bostr.0556s0190, Bostr.21703s0001, Bostr.0556s0795, Bostr.13671s0086, Bostr.7867s0441, Bostr.7867s0595, Bostr.7867s0609, Bostr.26833s0861, Bostr.26833s0289, Bostr.5763s0003, Bostr.26833s0856, Bostr.22157s0177

Identifier: PWY-6199
Synonyms: quercetin sulphate biosynthesis
Pathway class: Flavonol Biosynthesis
Linked pathways: quercetin -> flavonol biosynthesis -> quercetin glycoside biosynthesis (Arabidopsis) -> methylquercetin biosynthesis
Evidence in the reference record: experimental
References: PMID 17095238, 1309801, 1741382, 16666908

Summary (from the reference record of this pathway):
Flavonoids are a class of plant secondary metabolites widely distributed in the plant kingdom. Over 10,000 flavonoids have been described in the literature [PMID 17587669]. They display important functions as attractants for pollinators, protective agents against UV light and various pathogens, antibiotics, and signal molecules involved in symbiosis with Rhizobia. Apart from their biological functions, they are also known for their antioxidant and anticancer and other bioactivities in humans. Flavonoids are usually found as water-soluble glycosides. However, the occurrence of methoxylated, acylated or sulfated derivatives of flavonoids have also been reported in plants. The presence of over 80 different flavonoids sulfates has been reported from various plant species. Enzymatic sulfonation of flavonoids is catalyzed by a family of sulfotransferases (STs) that transfer the sulfonate group of 3'-phosphoadenylyl-sulfate to the hydroxyl group of a flavonoid to produce a sulfate flavonoid ester.
